Organism: Mus musculus (translated from human by orthology)
Evidence: text mining, prediction, high-throughput screens or automatic expansion of pathway diagrams; not curated as such by hand

Text-mined or predicted regulation:
Transcription factors without a cited paper, each regulates transcription of [this gene product]: Ctcf, Egr1, Foxa1, Hnf4a, Tfap2c [PAZAR, DoRothEA confidence D]; Hnf4g, Mbd1, Mbd3, Nr2f6 [ReMap, DoRothEA confidence D]

Target: Bcam
Identifier: Q9R069
Protein name: Basal cell adhesion molecule